FAD biosynthesis in Methanoculleus thermophilus

Class: Cofactor biosynthesis. Proteins placed by automatic annotation (unreviewed entries).

Sub-pathway: FAD from FMN
Step 1 of 1: FAD synthase (EC 2.7.7.2). Genes: ribL (SAMN04488571_10127, A0A1G8WNL3)
  FMN + ATP + H(+) = FAD + diphosphate [RHEA:17237]
